Pathway: One carbon pool by folate - Uruburuella suis
KEGG pathway usu00670
Organism: Uruburuella suis (Prokaryotes > Bacteria > Betaproteobacteria > Uruburuella)
The steps and any description are KEGG's general ones. This genome's genes are matched to them by orthology.
Class: Metabolism > Metabolism of cofactors and vitamins

C1-unit interconversion, prokaryotes (module M00140, complete in this genome)
(1) Tetrahydrofolate <=> 5,10-Methylenetetrahydrofolate. 5,10-Methylenetetrahydrofolate + Glycine + H2O <=> Tetrahydrofolate + L-Serine (R00945, EC 2.1.2.1). Catalysed by glycine hydroxymethyltransferase: LVJ78_06430.
(2) 5,10-Methylenetetrahydrofolate <=> 5,10-Methenyltetrahydrofolate. 5,10-Methylenetetrahydrofolate + NADP+ <=> 5,10-Methenyltetrahydrofolate + NADPH (R01220, EC 1.5.1.5). Catalysed by methylenetetrahydrofolate dehydrogenase (NADP+) / methenyltetrahydrofolate cyclohydrolase: folD (LVJ78_01710).
(3) 5,10-Methenyltetrahydrofolate <=> 10-Formyltetrahydrofolate. 5,10-Methenyltetrahydrofolate + H2O <=> 10-Formyltetrahydrofolate + H+ (R01655, EC 3.5.4.9). Catalysed by methylenetetrahydrofolate dehydrogenase (NADP+) / methenyltetrahydrofolate cyclohydrolase: folD.
(4) 10-Formyltetrahydrofolate <=> Tetrahydrofolate. Tetrahydrofolate + Formate + ATP <=> ADP + Orthophosphate + 10-Formyltetrahydrofolate (R00943, EC 6.3.4.3). Catalysed by formate--tetrahydrofolate ligase: LVJ78_07740.

Further reactions
- Tetrahydrofolate <=> 5,10-Methylenetetrahydrofolate. [Protein]-S8-aminomethyldihydrolipoyllysine + Tetrahydrofolate <=> Dihydrolipoylprotein + 5,10-Methylenetetrahydrofolate + Ammonia (R04125, EC 2.1.2.10). Catalysed by glycine cleavage system T protein (aminomethyltransferase): gcvT (LVJ78_04290).
- 5,10-Methylenetetrahydrofolate <=> Dihydrofolate. dUMP + 5,10-Methylenetetrahydrofolate <=> Dihydrofolate + dTMP (R02101, EC 2.1.1.45). Catalysed by thymidylate synthase: LVJ78_07565.
- Dihydrofolate <=> Tetrahydrofolate. Tetrahydrofolate + NAD+ <=> Dihydrofolate + NADH + H+ (R00936, EC 1.5.1.3). Catalysed by dihydrofolate reductase: LVJ78_03430.
- Dihydrofolate <=> Tetrahydrofolate. Tetrahydrofolate + NADP+ <=> Dihydrofolate + NADPH + H+ (R00939, EC 1.5.1.3). Catalysed by dihydrofolate reductase: LVJ78_03430.
- 5,10-Methylenetetrahydrofolate => 5-Methyltetrahydrofolate. 5-Methyltetrahydrofolate + NAD+ <=> 5,10-Methylenetetrahydrofolate + NADH + H+ (R07168, EC 1.5.1.54). Catalysed by methylenetetrahydrofolate reductase (NADH): metF (LVJ78_10295).
- 5,10-Methenyltetrahydrofolate => Folinic acid. Folinic acid <=> 5,10-Methenyltetrahydrofolate + H2O (R02300, EC 2.1.2.10). Catalysed by glycine cleavage system T protein (aminomethyltransferase): gcvT.
- Folinic acid => 5,10-Methenyltetrahydrofolate. ATP + Folinic acid + H+ <=> ADP + Orthophosphate + 5,10-Methenyltetrahydrofolate (R02301, EC 6.3.3.2). Catalysed by 5-formyltetrahydrofolate cyclo-ligase: LVJ78_01400.
- 5,10-Methenyltetrahydrofolate => Tetrahydrofolate. 5'-Phosphoribosylglycinamide + 5,10-Methenyltetrahydrofolate + H2O <=> 5'-Phosphoribosyl-N-formylglycinamide + Tetrahydrofolate (R04326, EC 2.1.2.2). Catalysed by phosphoribosylglycinamide formyltransferase 1: purN (LVJ78_06870).
- 10-Formyltetrahydrofolate => Tetrahydrofolate. L-Methionyl-tRNA + 10-Formyltetrahydrofolate <=> Tetrahydrofolate + N-Formylmethionyl-tRNA (R03940, EC 2.1.2.9). Catalysed by methionyl-tRNA formyltransferase: fmt (LVJ78_11495).
- 10-Formyltetrahydrofolate <=> Tetrahydrofolate. 10-Formyltetrahydrofolate + 5'-Phosphoribosylglycinamide <=> Tetrahydrofolate + 5'-Phosphoribosyl-N-formylglycinamide (R04325, EC 2.1.2.2). Catalysed by phosphoribosylglycinamide formyltransferase 1: purN.
- 10-Formyltetrahydrofolate <=> Tetrahydrofolate. 10-Formyltetrahydrofolate + 1-(5'-Phosphoribosyl)-5-amino-4-imidazolecarboxamide <=> Tetrahydrofolate + 1-(5'-Phosphoribosyl)-5-formamido-4-imidazolecarboxamide (R04560, EC 2.1.2.3). Catalysed by phosphoribosylaminoimidazolecarboxamide formyltransferase / IMP cyclohydrolase: purH (LVJ78_02345).
- Folate => Tetrahydrofolate. Tetrahydrofolate + 2 NAD+ <=> Folate + 2 NADH + 2 H+ (R00937, EC 1.5.1.3). Catalysed by dihydrofolate reductase: LVJ78_03430.
- Folate => Tetrahydrofolate. Tetrahydrofolate + 2 NADP+ <=> Folate + 2 NADPH + 2 H+ (R00940, EC 1.5.1.3). Catalysed by dihydrofolate reductase: LVJ78_03430.
- Folate <=> Dihydrofolate. Dihydrofolate + NAD+ <=> Folate + NADH + H+ (R02235, EC 1.5.1.3). Catalysed by dihydrofolate reductase: LVJ78_03430.
- Folate <=> Dihydrofolate. Dihydrofolate + NADP+ <=> Folate + NADPH + H+ (R02236, EC 1.5.1.3). Catalysed by dihydrofolate reductase: LVJ78_03430.

Modules complete in this genome
- Tetrahydrofolate biosynthesis, GTP => THF (M00126)
- C1-unit interconversion, prokaryotes (M00140)
- Betaine biosynthesis, choline => betaine (M00555)
- Glycine cleavage system (M00621)
